Protein modification > acetylation > NatC N-terminal acetylase complex
Punica granatum, MapMan bin assignment (PLAZA 5.0)

Identifier: 18.2.3
Parent bin: Protein modification > acetylation
Child terms with annotated genes: Protein modification > acetylation > NatC N-terminal acetylase complex > catalytic component NAA30 (1); Protein modification > acetylation > NatC N-terminal acetylase complex > auxiliary component NAA35 (1)

Protein modification > acetylation > NatC N-terminal acetylase complex > catalytic component NAA30 (1):
PGR042G1393

Protein modification > acetylation > NatC N-terminal acetylase complex > auxiliary component NAA35 (1):
PGR142G3543
